Clusters of the STRING functional association network
Organism: Barnesiella viscericola DSM 18177

Potassium ion transmembrane transport, and Lipoprotein transport: AHF14006.1, AHF13460.1, AHF13461.1, AHF13462.1, AHF13464.1
Mixed, incl. O-Antigen nucleotide sugar biosynthesis, and DHH family: AHF11741.1, AHF13569.1, AHF11742.1, AHF11743.1, AHF11744.1, AHF13570.1, AHF11745.1, AHF11746.1, AHF12626.1, dinB, AHF12854.1, AHF13875.1, rny, AHF12856.1
Mixed, incl. DNA topoisomerase III, and dUTP catabolic process: AHF11743.1, AHF11744.1, AHF13570.1, AHF11745.1, AHF11746.1
Mixed, incl. K Homology domain, type 1, and Reverse transcriptase/Diguanylate cyclase domain: dinB, AHF12854.1, AHF13875.1, rny, AHF12856.1
Mixed, incl. L-serine metabolic process, and L-lysine transport: AHF11509.1, AHF11837.1, trpB, AHF12147.1, psd, AHF12213.1, AHF13724.1, AHF12644.1, cysS, AHF12692.1, AHF12694.1, AHF12695.1, AHF12700.1
L-serine metabolic process, and Pyridoxal-phosphate dependent enzyme: AHF11509.1, AHF11837.1, trpB, AHF12147.1, AHF12644.1, cysS
Mixed, incl. Ion transmembrane transport, and GNAT domain: AHF11555.1, AHF13540.1, AHF11636.1, AHF13541.1, AHF13542.1, AHF12138.1, AHF12139.1, AHF13698.1, AHF12140.1, AHF13699.1, AHF12141.1, AHF12142.1, AHF12214.1, rsmA, AHF12218.1, AHF12325.1, AHF12434.1, kup, AHF13833.1, AHF12690.1, AHF12726.1, AHF12868.1, AHF12908.1, AHF12909.1, AHF12910.1, AHF12911.1, trpS, AHF13204.1
Mixed, incl. GNAT domain, and Cation/H+ exchanger: AHF11555.1, AHF12138.1, AHF12139.1, AHF13698.1, AHF12140.1, AHF13699.1, AHF12141.1, AHF12142.1, AHF12214.1, rsmA, AHF12218.1, AHF12434.1, AHF12726.1, AHF12868.1
GNAT domain, and FMN-binding split barrel: AHF13698.1, AHF12140.1, AHF13699.1, AHF12141.1, AHF12142.1, AHF12868.1
Mixed, incl. Ribosomal RNA adenine dimethylases, and Cation/H+ exchanger: AHF11555.1, AHF12214.1, rsmA, AHF12218.1, AHF12726.1
Small ribosomal subunit, and rRNA-binding: rpsG, rpsJ, rpsS, rpsC, rpsQ, rpsN, rpsH, rpsE, rpsM, rpsK, rpsD
Mixed, incl. Small ribosomal subunit, and mRNA binding: rpsG, rpsJ, rpsS, rpsC, rpsQ, rpsN
Mixed, incl. Cation efflux family, and Heavy metal-associated domain, HMA: AHF12325.1, AHF12908.1, AHF12909.1, AHF12910.1, AHF12911.1, trpS, AHF13204.1
Mixed, incl. Base excision repair, and Phosphoglycolate phosphatase-like, domain 2: nfo, nth, AHF11790.1, AHF13577.1, AHF11791.1, AHF13578.1, dnaG, AHF11798.1, AHF11799.1, AHF13579.1, AHF12032.1, AHF12816.1, ung, AHF13868.1, AHF12818.1, AHF13276.1
Base excision repair, and Creatinase, N-terminal: nfo, nth, AHF12816.1, ung, AHF12818.1
Mixed, incl. Primosome, and ABC-2 family transporter protein: AHF13578.1, dnaG, AHF11798.1, AHF11799.1, AHF13579.1
Mixed, incl. Radical SAM, alpha/beta horseshoe, and C-methyltransferase activity: AHF11641.1, rlmN, AHF12236.1, AHF12237.1, AHF13728.1, rimO
Mixed, incl. Membrane organization, and Cis-trans isomerase activity: AHF11672.1, AHF11718.1, AHF13576.1, AHF11825.1, AHF12028.1, AHF12146.1, AHF12188.1, AHF12216.1, AHF12235.1, AHF12241.1, AHF12369.1, AHF12397.1, AHF12468.1, AHF12517.1, AHF12556.1, AHF12557.1, AHF12558.1, AHF12559.1, AHF12560.1, AHF12563.1, AHF12573.1, AHF12586.1, AHF13822.1, AHF12667.1, AHF13842.1, AHF12708.1, AHF12746.1, AHF12798.1, AHF12814.1, AHF12824.1, AHF12825.1, AHF12826.1, AHF13888.1, AHF12912.1, AHF12925.1, AHF12950.1, AHF12951.1, AHF12965.1, AHF13056.1, AHF13921.1, AHF13062.1, AHF13939.1, AHF13178.1, AHF13180.1, AHF13181.1, AHF13182.1, AHF13255.1, AHF14005.1, AHF13474.1, AHF13475.1, AHF13476.1, AHF13477.1, AHF13479.1, AHF13502.1, AHF14014.1
Mostly uncharacterized, incl. Membrane organization, and Integral component of plasma membrane: AHF11672.1, AHF11718.1, AHF13576.1, AHF11825.1, AHF12028.1, AHF12188.1, AHF12216.1, AHF12235.1, AHF12241.1, AHF12369.1, AHF12397.1, AHF12468.1, AHF12517.1, AHF12556.1, AHF12557.1, AHF12558.1, AHF12559.1, AHF12560.1, AHF12563.1, AHF12573.1, AHF12586.1, AHF13822.1, AHF12667.1, AHF13842.1, AHF12708.1, AHF12746.1, AHF12798.1, AHF12814.1, AHF12824.1, AHF12825.1, AHF12826.1, AHF13888.1, AHF12912.1, AHF12925.1, AHF12950.1, AHF12951.1, AHF12965.1, AHF13056.1, AHF13921.1, AHF13062.1, AHF13178.1, AHF13180.1, AHF13181.1, AHF13182.1, AHF13255.1, AHF14005.1, AHF13502.1, AHF14014.1
Mostly uncharacterized, incl. Gingipain, and Regulation of cell shape: AHF11672.1, AHF12188.1, AHF12216.1, AHF12369.1, AHF12397.1, AHF12468.1, AHF12556.1, AHF12557.1, AHF12558.1, AHF12559.1, AHF12560.1, AHF13822.1, AHF12746.1, AHF12798.1, AHF12814.1, AHF13888.1, AHF12912.1, AHF12950.1, AHF12951.1, AHF12965.1, AHF13056.1, AHF13921.1, AHF13062.1, AHF13178.1, AHF13255.1, AHF14014.1
Mostly uncharacterized, incl. Gingipain, and Peptidoglycan glycosyltransferase activity: AHF11672.1, AHF12188.1, AHF12369.1, AHF12397.1, AHF12468.1, AHF12556.1, AHF12557.1, AHF12558.1, AHF12559.1, AHF12560.1, AHF13822.1, AHF12798.1, AHF12814.1, AHF12950.1, AHF12951.1, AHF12965.1, AHF13056.1, AHF13921.1, AHF13062.1, AHF13178.1, AHF13255.1
Mixed, incl. Gingipain, and Peptidoglycan glycosyltransferase activity: AHF12188.1, AHF12369.1, AHF12468.1, AHF13822.1, AHF12798.1, AHF12814.1, AHF12950.1, AHF12951.1, AHF13056.1, AHF13921.1, AHF13062.1, AHF13255.1
Peptidoglycan glycosyltransferase activity, and Gingipain: AHF12188.1, AHF12369.1, AHF12814.1, AHF13056.1, AHF13921.1
Small ribosomal subunit, and rRNA-binding: rpsH, rpsE, rpsM, rpsK, rpsD
Suppression of phagosomal maturation, and Signal: AHF12556.1, AHF12557.1, AHF12558.1, AHF12559.1, AHF12560.1
Mixed, incl. Membrane organization, and Long-chain fatty acid transporter activity: AHF13576.1, AHF11825.1, AHF12028.1, AHF12235.1, AHF12241.1, AHF12517.1, AHF12563.1, AHF12573.1, AHF12667.1, AHF13842.1, AHF12708.1, AHF12925.1, AHF13180.1, AHF13181.1, AHF13182.1, AHF14005.1, AHF13502.1
Mixed, incl. Membrane organization, and Long-chain fatty acid transporter activity: AHF13576.1, AHF12235.1, AHF12241.1, AHF12517.1, AHF12563.1, AHF12573.1, AHF12667.1, AHF12925.1, AHF13180.1, AHF13181.1, AHF13182.1, AHF13502.1
Membrane organization, and Serine-type endopeptidase activity: AHF12573.1, AHF12667.1, AHF13180.1, AHF13181.1, AHF13502.1
Mixed, incl. TamB, inner membrane protein subunit of TAM complex, and Surface antigen D15-like: AHF11825.1, AHF12028.1, AHF13842.1, AHF12708.1, AHF14005.1
PPIC-type PPIASE domain, and Lipid binding: AHF13474.1, AHF13475.1, AHF13476.1, AHF13477.1, AHF13479.1
Mixed, incl. TPR repeat, and Smr domain: AHF11580.1, AHF11625.1, AHF11680.1, AHF11786.1, AHF11816.1, AHF12009.1, AHF12017.1, AHF12095.1, AHF12203.1, AHF12395.1, AHF12457.1, AHF12574.1, AHF12583.1, AHF12705.1, AHF13841.1, AHF13172.1, AHF13284.1
Mixed, incl. TPR repeat, and Smr domain: AHF11625.1, AHF11680.1, AHF11786.1, AHF11816.1, AHF12017.1, AHF12095.1, AHF12395.1, AHF12457.1, AHF12574.1, AHF12705.1, AHF13841.1, AHF13284.1
Mixed, incl. Smr domain, and WD40-like beta propeller: AHF12095.1, AHF12395.1, AHF12457.1, AHF12574.1, AHF13284.1
Mixed, incl. Side of membrane, and Tetratricopeptide repeat: AHF11625.1, AHF11680.1, AHF11816.1, AHF12705.1, AHF13841.1
Outer membrane protein beta-barrel domain, and Periplasmic binding protein-like I: AHF11671.1, AHF13553.1, AHF11830.1, AHF12394.1, AHF12737.1, AHF12977.1
Mixed, incl. MatE, and Schlafen, AlbA_2 domain: AHF11780.1, AHF12123.1, AHF12124.1, AHF13147.1, AHF13944.1
Mostly uncharacterized, incl. Phosphate transport, and Phosphorus-oxygen lyase activity: AHF11654.1, AHF13554.1, dacA, AHF12376.1, AHF12398.1, AHF12654.1, AHF12676.1, AHF12849.1, AHF13876.1, AHF12857.1, AHF14012.1
Mixed, incl. Cell motility, and Response to bacterium: AHF11654.1, AHF12398.1, AHF12654.1, AHF12676.1, AHF12849.1, AHF13876.1
Mixed, incl. Protein of unknown function DUF1573, and Collagen: AHF12025.1, AHF12346.1, AHF12347.1, AHF12349.1, AHF12957.1, AHF12958.1
Mixed, incl. Ubiquinone and other terpenoid-quinone biosynthesis, and PD-(D/E)XK endonuclease-like domain superfamily: AHF11539.1, AHF11668.1, AHF11698.1, AHF12011.1, AHF12012.1, AHF12022.1, AHF12182.1, AHF12220.1, AHF12221.1, AHF13725.1, AHF13726.1, AHF12549.1, AHF12662.1, rnpA, AHF12664.1, AHF13827.1, AHF12665.1, AHF13028.1, AHF13140.1, AHF13257.1, AHF13449.1, AHF13452.1, menD, menB, AHF13455.1, AHF13456.1, AHF13507.1
